Organism: Cyanidioschyzon merolae
Source: MapMan bin assignment (Mercator4 X4, Ensembl Plants 39)

Gamma-aminobutyrate (2):
CYME_CMR066C CYME_CMJ086C

Proline (1):
- CYME_CMG213C (probable proline dehydrogenase)

Threonine (2):
CYME_CMR420C CYME_CMH271C

Cysteine (1):
CYME_CMF047C

Branched-chain (12):
CMS315C, CYME_CMA068C, CYME_CML146C, CYME_CML168C, CYME_CMM132C, CYME_CMM299C, CYME_CMN181C, CYME_CMO144C, CYME_CMS395C, CYME_CMT071C, CYME_CMT074C, CYME_CMT089C

Aromatic (4):
CMI106C, CYME_CMF123C, CYME_CMJ066C, CYME_CMQ154C

MapMan bin: Amino acid metabolism > degradation
Identifier: 4.2
Parent bin: Amino acid metabolism
Child terms with annotated genes: Amino acid metabolism > degradation > gamma-aminobutyrate (GABA) (2); Amino acid metabolism > degradation > proline (1); Amino acid metabolism > degradation > threonine (2); Amino acid metabolism > degradation > cysteine (1); Amino acid metabolism > degradation > branched-chain amino acid (12); Amino acid metabolism > degradation > aromatic amino acid (4)
